Pyruvate fermentation to lactate in Lacticaseibacillus nasuensis JCM 17158

Class: Fermentation. Proteins placed by automatic annotation (unreviewed entries).

Sub-pathway: (S)-lactate from pyruvate
Step 1 of 1: L-lactate dehydrogenase (EC 1.1.1.27). Genes: ldh (FD02_GL000697, A0A0R1JNT0)
  (S)-lactate + NAD(+) = pyruvate + NADH + H(+) [RHEA:23444]
